# Arginine and proline metabolism - Fulvivirga lutea
KEGG pathway fuv00330
Organism: Fulvivirga lutea (Prokaryotes > Bacteria > Bacteroidota > Fulvivirga)
Projected from a reference pathway through KEGG orthologs, so not all of it need apply to this organism.
Class: Metabolism > Amino acid metabolism

## Proline degradation, proline => glutamate (module M00970, complete in this genome)
1) L-Proline => (S)-1-Pyrroline-5-carboxylate. L-Proline + Quinone <=> (S)-1-Pyrroline-5-carboxylate + Hydroquinone (R01253, EC 1.5.5.2). Catalysed by proline dehydrogenase: JR347_01280.
2) (S)-1-Pyrroline-5-carboxylate <=> L-Glutamate 5-semialdehyde. L-Glutamate 5-semialdehyde <=> (S)-1-Pyrroline-5-carboxylate + H2O (R03314). Non-enzymatic.
3) L-Glutamate 5-semialdehyde => L-Glutamate. L-Glutamate 5-semialdehyde + NADP+ + H2O <=> L-Glutamate + NADPH + H+ (R13148, EC 1.2.1.88). Catalysed by 1-pyrroline-5-carboxylate dehydrogenase: pruA (JR347_00335).

## Polyamine biosynthesis, arginine => agmatine => putrescine => spermidine (module M00133, partly present)
1) L-Arginine => Agmatine. L-Arginine <=> Agmatine + CO2 (R00566, EC 4.1.1.19). Catalysed by arginine decarboxylase: JR347_09400.
2) Agmatine => Putrescine. Agmatine + H2O <=> Putrescine + Urea (R01157, EC 3.5.3.11). Catalysed by agmatinase: JR347_11710.
3) New starting compound: S-Adenosyl-L-methionine => S-Adenosylmethioninamine. Reaction R00178. No gene is listed for this step.
4) S-Adenosylmethioninamine + Putrescine => Spermidine. Reaction R01920. No gene is listed for this step.

## Further reactions
- N4-Acetylaminobutanal => 4-Acetamidobutanoate. N4-Acetylaminobutanal + NAD+ + H2O <=> 4-Acetamidobutanoate + NADH + H+ (R05050, EC 1.2.1.3). Catalysed by aldehyde dehydrogenase (NAD+): JR347_03855.
- L-Ornithine <=> L-Glutamate 5-semialdehyde. L-Ornithine + 2-Oxoglutarate <=> L-Glutamate 5-semialdehyde + L-Glutamate (R00667, EC 2.6.1.13). Catalysed by ornithine--oxo-acid transaminase: rocD (JR347_02150).
- L-Arginine => L-Ornithine. L-Arginine + H2O <=> L-Ornithine + Urea (R00551, EC 3.5.3.1). Catalysed by arginase: rocF (JR347_09405).
- 4-Aminobutyraldehyde => 4-Aminobutanoate. 4-Aminobutyraldehyde + NADP+ + H2O <=> 4-Aminobutanoate + NADPH + H+ (R01986, EC 1.2.1.3). Catalysed by aldehyde dehydrogenase (NAD+): JR347_03855.
- 4-Aminobutyraldehyde => 4-Aminobutanoate. 4-Aminobutyraldehyde + NAD+ + H2O <=> 4-Aminobutanoate + NADH + H+ (R02549, EC 1.2.1.3). Catalysed by aldehyde dehydrogenase (NAD+): JR347_03855.
- L-Glutamate 5-semialdehyde => L-Glutamate. L-Glutamate 5-semialdehyde + NAD+ + H2O <=> L-Glutamate + NADH + H+ (R00245, EC 1.2.1.88). Catalysed by 1-pyrroline-5-carboxylate dehydrogenase: pruA.
- (S)-1-Pyrroline-5-carboxylate => L-Glutamate. (S)-1-Pyrroline-5-carboxylate + NAD+ + 2 H2O <=> L-Glutamate + NADH + H+ (R00707, EC 1.2.1.88). Catalysed by 1-pyrroline-5-carboxylate dehydrogenase: pruA.
- L-4-Hydroxyglutamate semialdehyde => L-erythro-4-Hydroxyglutamate. L-erythro-4-Hydroxyglutamate + NADH + H+ <=> L-4-Hydroxyglutamate semialdehyde + NAD+ + H2O (R05051, EC 1.2.1.88). Catalysed by 1-pyrroline-5-carboxylate dehydrogenase: pruA.
- L-erythro-4-Hydroxyglutamate => (4R)-4-Hydroxy-2-oxoglutarate. L-erythro-4-Hydroxyglutamate + 2-Oxoglutarate <=> (4R)-4-Hydroxy-2-oxoglutarate + L-Glutamate (R05052, EC 2.6.1.1). Catalysed by aspartate aminotransferase: JR347_01705.
- L-1-Pyrroline-3-hydroxy-5-carboxylate => L-erythro-4-Hydroxyglutamate. L-1-Pyrroline-3-hydroxy-5-carboxylate + NAD+ + 2 H2O <=> L-erythro-4-Hydroxyglutamate + NADH + H+ (R04444, EC 1.2.1.88). Catalysed by 1-pyrroline-5-carboxylate dehydrogenase: pruA.
- L-1-Pyrroline-3-hydroxy-5-carboxylate => L-erythro-4-Hydroxyglutamate. L-1-Pyrroline-3-hydroxy-5-carboxylate + NADP+ + 2 H2O <=> L-erythro-4-Hydroxyglutamate + NADPH + H+ (R04445, EC 1.2.1.88). Catalysed by 1-pyrroline-5-carboxylate dehydrogenase: pruA.

## Modules complete in this genome
- Proline degradation, proline => glutamate (M00970)
